Pathway: Valine, leucine and isoleucine biosynthesis - Humidisolicoccus flavus
KEGG pathway hfa00290
Organism: Humidisolicoccus flavus (Prokaryotes > Bacteria > Actinomycetota > Humidisolicoccus)
The steps and any description are KEGG's general ones. This genome's genes are matched to them by orthology.
Class: Metabolism > Amino acid metabolism

## Valine/isoleucine biosynthesis, pyruvate => valine / 2-oxobutanoate => isoleucine (module M00019, complete in this genome)
Step 1: Pyruvate => (S)-2-Acetolactate. (S)-2-Acetolactate + CO2 <=> 2 Pyruvate (R00226, EC 2.2.1.6). Catalysed by acetolactate synthase I/II/III large subunit: U2H20_11775; acetolactate synthase I/III small subunit: ilvN (U2H20_11780).
Step 2: (S)-2-Acetolactate <=> 3-Hydroxy-3-methyl-2-oxobutanoic acid (R05071, EC 1.1.1.86). Catalysed by ketol-acid reductoisomerase: ilvC (U2H20_11785).
Step 3: 3-Hydroxy-3-methyl-2-oxobutanoic acid <=> (R)-2,3-Dihydroxy-3-methylbutanoate. (R)-2,3-Dihydroxy-3-methylbutanoate + NADP+ <=> 3-Hydroxy-3-methyl-2-oxobutanoic acid + NADPH + H+ (R04440, EC 1.1.1.86). Catalysed by ketol-acid reductoisomerase: ilvC.
Alternative to steps 2-3: (S)-2-Acetolactate => (R)-2,3-Dihydroxy-3-methylbutanoate. (R)-2,3-Dihydroxy-3-methylbutanoate + NADP+ <=> (S)-2-Acetolactate + NADPH + H+ (R04439, EC 1.1.1.86). Catalysed by ketol-acid reductoisomerase: ilvC.
Step 4: (R)-2,3-Dihydroxy-3-methylbutanoate => 3-Methyl-2-oxobutanoic acid. (R)-2,3-Dihydroxy-3-methylbutanoate <=> 3-Methyl-2-oxobutanoic acid + H2O (R04441, EC 4.2.1.9). Catalysed by dihydroxy-acid dehydratase: ilvD (U2H20_11770).
Step 5: 3-Methyl-2-oxobutanoic acid => L-Valine. L-Valine + 2-Oxoglutarate <=> 3-Methyl-2-oxobutanoic acid + L-Glutamate (R01214, EC 2.6.1.42). Catalysed by branched-chain amino acid aminotransferase: U2H20_11820.
Step 6: New starting compound: 2-Oxobutanoate => (S)-2-Aceto-2-hydroxybutanoate. Pyruvate + 2-Oxobutanoate <=> (S)-2-Aceto-2-hydroxybutanoate + CO2 (R08648, EC 2.2.1.6). Catalysed by acetolactate synthase I/II/III large subunit: U2H20_11775; acetolactate synthase I/III small subunit: ilvN.
Step 7: (S)-2-Aceto-2-hydroxybutanoate <=> (R)-3-Hydroxy-3-methyl-2-oxopentanoate (R05069, EC 1.1.1.86). Catalysed by ketol-acid reductoisomerase: ilvC.
Step 8: (R)-3-Hydroxy-3-methyl-2-oxopentanoate <=> (R)-2,3-Dihydroxy-3-methylpentanoate. (R)-2,3-Dihydroxy-3-methylpentanoate + NADP+ <=> (R)-3-Hydroxy-3-methyl-2-oxopentanoate + NADPH + H+ (R05068, EC 1.1.1.86). Catalysed by ketol-acid reductoisomerase: ilvC.
Step 9: (R)-2,3-Dihydroxy-3-methylpentanoate => (S)-3-Methyl-2-oxopentanoic acid. (R)-2,3-Dihydroxy-3-methylpentanoate <=> (S)-3-Methyl-2-oxopentanoic acid + H2O (R05070, EC 4.2.1.9). Catalysed by dihydroxy-acid dehydratase: ilvD.
Step 10: (S)-3-Methyl-2-oxopentanoic acid => L-Isoleucine. L-Isoleucine + 2-Oxoglutarate <=> (S)-3-Methyl-2-oxopentanoic acid + L-Glutamate (R02199, EC 2.6.1.42). Catalysed by branched-chain amino acid aminotransferase: U2H20_11820.

## Leucine biosynthesis, 2-oxoisovalerate => 2-oxoisocaproate (module M00432, complete in this genome)
Step 1: 3-Methyl-2-oxobutanoic acid + Acetyl-CoA => alpha-Isopropylmalate. alpha-Isopropylmalate + CoA <=> Acetyl-CoA + 3-Methyl-2-oxobutanoic acid + H2O (R01213, EC 2.3.3.13). Catalysed by 2-isopropylmalate synthase: leuA (U2H20_01900).
Step 2: alpha-Isopropylmalate <=> (2R,3S)-3-Isopropylmalate. alpha-Isopropylmalate <=> 2-Isopropylmaleate + H2O (R03968, EC 4.2.1.33). Catalysed by 3-isopropylmalate/(R)-2-methylmalate dehydratase large subunit: leuC (U2H20_00070); 3-isopropylmalate/(R)-2-methylmalate dehydratase small subunit: leuD (U2H20_00075). Then: (2R,3S)-3-Isopropylmalate <=> 2-Isopropylmaleate + H2O (R04001, EC 4.2.1.33). Catalysed by 3-isopropylmalate/(R)-2-methylmalate dehydratase large subunit: leuC; 3-isopropylmalate/(R)-2-methylmalate dehydratase small subunit: leuD.
Step 3: (2R,3S)-3-Isopropylmalate => 4-Methyl-2-oxopentanoate. (2R,3S)-3-Isopropylmalate + NAD+ <=> (2S)-2-Isopropyl-3-oxosuccinate + NADH + H+ (R04426, EC 1.1.1.85). Catalysed by 3-isopropylmalate dehydrogenase: U2H20_11815. Then: 4-Methyl-2-oxopentanoate + CO2 <=> (2S)-2-Isopropyl-3-oxosuccinate (R01652). Non-enzymatic.

## Isoleucine biosynthesis, pyruvate => 2-oxobutanoate (module M00535, partly present)
Step 1: Pyruvate => (R)-2-Methylmalate. Reaction R07399. No gene is listed for this step.
Step 2: (R)-2-Methylmalate => 2-Methylmaleate. (R)-2-Methylmalate <=> 2-Methylmaleate + H2O (R03896, EC 4.2.1.35). Catalysed by 3-isopropylmalate/(R)-2-methylmalate dehydratase large subunit: leuC; 3-isopropylmalate/(R)-2-methylmalate dehydratase small subunit: leuD.
Step 3: 2-Methylmaleate => D-erythro-3-Methylmalate. 2-Methylmaleate + H2O <=> D-erythro-3-Methylmalate (R03898, EC 4.2.1.35). Catalysed by 3-isopropylmalate/(R)-2-methylmalate dehydratase large subunit: leuC; 3-isopropylmalate/(R)-2-methylmalate dehydratase small subunit: leuD.
Step 4: D-erythro-3-Methylmalate => 2-Oxobutanoate. 2-Oxobutanoate + CO2 + NADH + H+ <=> D-erythro-3-Methylmalate + NAD+ (R00994, EC 1.1.1.85). Catalysed by 3-isopropylmalate dehydrogenase: U2H20_11815.

## Further reactions
L-Threonine => 2-Oxobutanoate. L-Threonine <=> 2-Oxobutanoate + Ammonia (R00996, EC 4.3.1.19). Catalysed by threonine dehydratase: ilvA (U2H20_11600).
3-Methyl-2-oxobutanoic acid <=> L-Valine. L-Valine + Pyruvate <=> 3-Methyl-2-oxobutanoic acid + L-Alanine (R01215, EC 2.6.1.66). Catalysed by alanine-synthesizing transaminase: U2H20_11735.
L-Leucine <=> 4-Methyl-2-oxopentanoate. L-Leucine + 2-Oxoglutarate <=> 4-Methyl-2-oxopentanoate + L-Glutamate (R01090, EC 2.6.1.42). Catalysed by branched-chain amino acid aminotransferase: U2H20_11820.

## Modules complete in this genome
Valine/isoleucine biosynthesis, pyruvate => valine / 2-oxobutanoate => isoleucine (M00019)
Isoleucine biosynthesis, threonine => 2-oxobutanoate => isoleucine (M00570)
Leucine biosynthesis, 2-oxoisovalerate => 2-oxoisocaproate (M00432)
